EMBL GEMs Flexithrix dorotheae DSM 6795: Transport
Organism: Flexithrix dorotheae DSM 6795
66 reactions and 51 genes.
The model file names no subsystems; reactions are grouped by the subsystem or pathway that their identifiers have in BiGG, VMH, KEGG or MetaCyc, so a group may be only a fragment of its pathway.

reaction | equation | compartment | EC | gene rule | PMID
2PGLYCt6: 2 Phosphoglycolate transport inout via proton symport | H+ [extracellular space] + 2-Phosphoglycolate [extracellular space] <-> 2-Phosphoglycolate [cytosol] + H+ [cytosol] | several | - | - | -
4HTHRtex: 4-hydroxy-L-threonine transport | 4-Hydroxy-L-threonine [extracellular space] <-> 4-Hydroxy-L-threonine [periplasm] | several | - | WP_020526840.1 | -
ABTt_1: L arabinitol transport via passive diffusion | L Arabinitol [extracellular space] <-> L Arabinitol [cytosol] | several | - | - | -
ARBt2r: L-arabinose transport via proton symport | L-Arabinose [extracellular space] + H+ [extracellular space] <-> L-Arabinose [cytosol] + H+ [cytosol] | several | - | WP_020526225.1 | -
ASPt2r: L aspartate reversible transport via proton symport | L-Aspartate [extracellular space] + H+ [extracellular space] <-> L-Aspartate [cytosol] + H+ [cytosol] | several | - | WP_020531757.1 | -
CD2t4: Cadminum transport out via antiport | Cadmium [cytosol] + H+ [extracellular space] + Potassium [extracellular space] -> H+ [cytosol] + Potassium [cytosol] + Cadmium [extracellular space] | several | - | WP_020531084.1 | -
CHLabc: Choline transport via ABC system | ATP [cytosol] + H2O [cytosol] + Choline [extracellular space] -> ADP [cytosol] + Choline [cytosol] + H+ [cytosol] + Phosphate [cytosol] | several | - | WP_020532178.1 and WP_020532179.1 | -
CHOLSabc_1: Choline sulfate transport in via ABC system | ATP [cytosol] + H2O [cytosol] + Choline sulfate [extracellular space] -> ADP [cytosol] + H+ [cytosol] + Phosphate [cytosol] + Choline sulfate [cytosol] | several | - | - | -
COBALTt5: Cobalt (Co+2) transport via diffusion (extracellular to cytoplasm) | Co2+ [cytosol] <-> Co2+ [extracellular space] | several | - | - | -
Cut1: Copper export via ATPase | ATP [cytosol] + Cu2+ [cytosol] + H2O [cytosol] -> ADP [cytosol] + H+ [cytosol] + Phosphate [cytosol] + Cu2+ [extracellular space] | several | 3.6.3.4 | WP_020531088.1 or WP_020531091.1 or WP_020531098.1 | -
CYTDt2: Cytidine transport in via proton symport | Cytidine [extracellular space] + H+ [extracellular space] -> Cytidine [cytosol] + H+ [cytosol] | several | - | WP_020526256.1 | -
DALAt2r: D-alanine transport via proton symport | D-Alanine [extracellular space] + H+ [extracellular space] <-> D-Alanine [cytosol] + H+ [cytosol] | several | - | WP_020532463.1 or WP_020532888.1 | -
DDCAt2pp: Dodecanoate transport via proton symport | Dodecanoate (n-C12:0) [periplasm] + H+ [periplasm] -> Dodecanoate (n-C12:0) [cytosol] + H+ [cytosol] | several | - | WP_020528298.1 | -
DSERt2: D-serine transport via proton symport | H+ [extracellular space] + D-Serine [extracellular space] <-> H+ [cytosol] + D-Serine [cytosol] | several | - | WP_020532888.1 | -
ETHAt6: Ethanolamine transport inout via proton symport | Ethanolamine [extracellular space] + H+ [extracellular space] -> Ethanolamine [cytosol] + H+ [cytosol] | several | - | WP_083925206.1 | -
FE2abc: Iron (II) transport via ABC system | ATP [cytosol] + H2O [cytosol] + Fe2+ [extracellular space] -> ADP [cytosol] + Fe2+ [cytosol] + H+ [cytosol] + Phosphate [cytosol] | several | - | WP_020526668.1 or WP_020532501.1 | -
FEDCabc: Iron  III  dicitrate transport via ABC system | ATP [cytosol] + H2O [cytosol] + 2 Citrate [extracellular space] + Fe3+ [extracellular space] -> ADP [cytosol] + 2 Citrate [cytosol] + Fe3+ [cytosol] + H+ [cytosol] + Phosphate [cytosol] | several | - | WP_020527666.1 | -
FRUt3: D-fructose transport in via proton symport (periplasm) | D-Fructose [periplasm] + H+ [periplasm] -> D-Fructose [cytosol] + H+ [cytosol] | several | - | WP_020531991.1 | -
GALCTNt2r: D-galactonate transport via proton symport, reversible | D-Galactonate [extracellular space] + H+ [extracellular space] <-> D-Galactonate [cytosol] + H+ [cytosol] | several | - | WP_020529622.1 | -
GALt2: D galactose transport in via proton symport | D-Galactose [extracellular space] + H+ [extracellular space] -> D-Galactose [cytosol] + H+ [cytosol] | several | - | WP_020526225.1 or WP_020526870.1 | -
GALTpts: Galactitol transport via PEP:Pyr PTS | Phosphoenolpyruvate [cytosol] + Galactitol [extracellular space] -> Galactitol 1-phosphate [cytosol] + Pyruvate [cytosol] | several | - | - | -
GALURt2r: D-galacturonate transport via proton symport, reversible | D-Galacturonate [extracellular space] + H+ [extracellular space] <-> D-Galacturonate [cytosol] + H+ [cytosol] | several | - | WP_020530463.1 or WP_044238435.1 | -
GLCNt2ir: D gluconate transport via proton symport | H+ [extracellular space] + D Gluconate [extracellular space] -> H+ [cytosol] + D Gluconate [cytosol] | several | - | - | -
GLCNt2r: D-gluconate transport via proton symport, reversible | D-Gluconate [extracellular space] + H+ [extracellular space] <-> D-Gluconate [cytosol] + H+ [cytosol] | several | - | WP_020533152.1 or WP_026210761.1 | -
GLCURt2r: D-glucuronate transport via proton symport, reversible | D-Glucuronate [extracellular space] + H+ [extracellular space] <-> D-Glucuronate [cytosol] + H+ [cytosol] | several | - | WP_020530463.1 or WP_044238435.1 | -
GLUCAN2abc: Glucan transport via ATP transporter | ATP [cytosol] + H2O [cytosol] + Beta-1,3/1,4-glucan (Barley, n=6, Glc beta1->3,4 Glc) [extracellular space] -> ADP [cytosol] + H+ [cytosol] + Phosphate [cytosol] + Beta-1,3/1,4-glucan (Barley, n=6, Glc beta1->3,4 Glc) [cytosol] | several | - | - | -
GLUCANabc: Glucan transport via ATP transporter | ATP [cytosol] + H2O [cytosol] + Beta-1,3/1,4-glucan (Barley, n=4, Glc beta1->3,4 Glc) [extracellular space] -> ADP [cytosol] + H+ [cytosol] + Phosphate [cytosol] + Beta-1,3/1,4-glucan (Barley, n=4, Glc beta1->3,4 Glc) [cytosol] | several | - | - | -
GLUt2r: L glutamate transport via proton symport  reversible | L-Glutamate [extracellular space] + H+ [extracellular space] <-> L-Glutamate [cytosol] + H+ [cytosol] | several | - | WP_020531757.1 | -
GLUt4: Na+/glutamate symport | L-Glutamate [extracellular space] + Sodium [extracellular space] -> L-Glutamate [cytosol] + Sodium [cytosol] | several | - | WP_020531757.1 | -
GLYBabc: Glycine betaine transport via ABC system | ATP [cytosol] + H2O [cytosol] + Glycine betaine [extracellular space] -> ADP [cytosol] + Glycine betaine [cytosol] + H+ [cytosol] + Phosphate [cytosol] | several | - | WP_020532178.1 and WP_020532179.1 | -
GLYBt2r: Glycine betaine transport via proton symport, reversible | Glycine betaine [extracellular space] + H+ [extracellular space] <-> Glycine betaine [cytosol] + H+ [cytosol] | several | - | - | -
GLYCt1: Glycerol transport via uniport (facilitated diffusion) | Glycerol [extracellular space] -> Glycerol [cytosol] | several | - | WP_020533430.1 | -
HDCAt2pp: Hexadecanoate transport via proton symport | H+ [periplasm] + Hexadecanoate (n-C16:0) [periplasm] -> H+ [cytosol] + Hexadecanoate (n-C16:0) [cytosol] | several | - | WP_026210856.1 | -
HISt2r: L histidine reversible transport via proton symport | H+ [extracellular space] + L-Histidine [extracellular space] <-> H+ [cytosol] + L-Histidine [cytosol] | several | - | WP_020529637.1 | -
ID3ACALDt: Indoleacetaldehyde transport  extracellular | Indole 3 acetaldehyde [cytosol] <-> Indole 3 acetaldehyde [extracellular space] | several | - | - | -
INSTt2: Inositol transport in via proton symport | H+ [extracellular space] + Myo-Inositol [extracellular space] <-> H+ [cytosol] + Myo-Inositol [cytosol] | several | - | - | -
Kt1: Potassium transport via uniport (facilitated diffusion) | Potassium [extracellular space] -> Potassium [cytosol] | several | - | WP_020532885.1 | -
LMN2abc: Laminoribiose transport via ABC-transporter | ATP [cytosol] + H2O [cytosol] + Laminaribiose [extracellular space] -> ADP [cytosol] + H+ [cytosol] + Phosphate [cytosol] + Laminaribiose [cytosol] | several | - | - | -
MAL_Dt2: D malate transport in via proton symport | H+ [extracellular space] + D-Malate [extracellular space] -> H+ [cytosol] + D-Malate [cytosol] | several | - | - | -
MALt10: Malate HNa lactate antiporter | L-Lactate [cytosol] + Sodium [cytosol] + 2 H+ [extracellular space] + L-Malate [extracellular space] -> 2 H+ [cytosol] + L-Malate [cytosol] + L-Lactate [extracellular space] + Sodium [extracellular space] | several | - | WP_026210460.1 | -
MALTHPabc | ATP [cytosol] + H2O [cytosol] + Maltoheptaose [extracellular space] -> ADP [cytosol] + H+ [cytosol] + Maltoheptaose [cytosol] + Phosphate [cytosol] | several | - | - | -
MANTTRabc: Mannotetraose transport via ABC transporter | ATP [cytosol] + H2O [cytosol] + Mannotetraose [extracellular space] -> ADP [cytosol] + H+ [cytosol] + Phosphate [cytosol] + Mannotetraose [cytosol] | several | - | - | -
MGt5: Magnesium transport in/out via permease (no H+) | Magnesium [extracellular space] -> Magnesium [cytosol] | several | - | WP_020530855.1 or WP_020532485.1 or WP_083925200.1 | -
MNabc: Manganese transport via ABC system | ATP [cytosol] + H2O [cytosol] + Mn2+ [extracellular space] -> ADP [cytosol] + H+ [cytosol] + Mn2+ [cytosol] + Phosphate [cytosol] | several | 3.6.3.35 | WP_020530783.1 and WP_020530784.1 and WP_020530785.1 and WP_020530786.1 | -
MNt2: Manganese transport in via proton symport | H+ [extracellular space] + Mn2+ [extracellular space] -> H+ [cytosol] + Mn2+ [cytosol] | several | - | WP_020528242.1 | -
NH4tpp_1: Ammonia ireversible transport (periplasm) | H+ [periplasm] + Ammonium [periplasm] -> H+ [cytosol] + Ammonium [cytosol] | several | - | WP_020526535.1 or WP_020533769.1 | -
NIabc: Nickel transport via ABC system | ATP [cytosol] + H2O [cytosol] + Nickel [extracellular space] -> ADP [cytosol] + H+ [cytosol] + Nickel [cytosol] + Phosphate [cytosol] | several | 3.6.3.24 | WP_020526555.1 | -
OAO5t3pp: O-antigen unit (O5) translocase | H+ [periplasm] + Undecaprenyl diphosphate galactose-rhamnose-mannose-abequose-acetyl [cytosol] -> H+ [cytosol] + Undecaprenyl diphosphate galactose-rhamnose-mannose-abequose-acetyl [periplasm] | several | - | - | -
OAO5t3ex: O-antigen unit (O5) translocase | Undecaprenyl diphosphate galactose-rhamnose-mannose-abequose-acetyl [periplasm] -> Undecaprenyl diphosphate galactose-rhamnose-mannose-abequose-acetyl [extracellular space] | several | - | - | -
PDIMAT: Pdima translocase | Phthiocerol dimycocerosate A (Mtb) [cytosol] -> Phthiocerol dimycocerosate A (Mtb) [extracellular space] | several | - | - | -
PIt7: Phosphate transport in/out via three Na+ symporter | 3 Sodium [extracellular space] + Phosphate [extracellular space] -> 3 Sodium [cytosol] + Phosphate [cytosol] | several | - | WP_020527910.1 or WP_020530965.1 | -
PROabc: L-proline transport via ABC system | ATP [cytosol] + H2O [cytosol] + L-Proline [extracellular space] -> ADP [cytosol] + H+ [cytosol] + Phosphate [cytosol] + L-Proline [cytosol] | several | - | WP_020532178.1 and WP_020532179.1 | -
RAFFINt2: Raffinose transport in via proton symport | H+ [extracellular space] + Raffinose [extracellular space] -> H+ [cytosol] + Raffinose [cytosol] | several | - | - | -
RNF: Ferredoxin:NAD oxidoreductase ( 2 protons traslocation) | 3 H+ [cytosol] + NAD+ [cytosol] + Ferredoxin (reduced form 4:2) [cytosol] -> NADH [cytosol] + 2 H+ [extracellular space] + Ferredoxin (oxidized form 4:2) [cytosol] | several | - | WP_020526926.1 and WP_020526927.1 and WP_020526928.1 and WP_020526929.1 and WP_020526930.1 and WP_020526931.1 | -
SO4t2: Sulfate transport in via proton symport | H+ [extracellular space] + Sulfate [extracellular space] -> H+ [cytosol] + Sulfate [cytosol] | several | - | WP_020529608.1 or WP_020530747.1 | -
St: Sulfur diffusion | Sulfur [extracellular space] <-> Sulfur [cytosol] | several | - | none (spontaneous) | -
TARTRt7: Tartrate/succinate antiporter | Succinate [cytosol] + L-tartrate [extracellular space] <-> L-tartrate [cytosol] + Succinate [extracellular space] | several | - | - | -
THMDt2: Thymidine transport in via proton symport | H+ [extracellular space] + Thymidine [extracellular space] -> H+ [cytosol] + Thymidine [cytosol] | several | - | WP_020526256.1 | -
TREpts: Trehalose transport via PEP:Pyr PTS | Phosphoenolpyruvate [cytosol] + Trehalose [extracellular space] -> Pyruvate [cytosol] + Alpha,alpha'-Trehalose 6-phosphate [cytosol] | several | 2.7.1.69 | - | -
TTDCAt2pp: Tetradecanoate transport via proton symport | H+ [periplasm] + Tetradecanoate (n-C14:0) [periplasm] -> H+ [cytosol] + Tetradecanoate (n-C14:0) [cytosol] | several | - | WP_020528298.1 | -
XYL3abc: Xylotriose ABC transport | ATP [cytosol] + H2O [cytosol] + Xylotriose [extracellular space] -> ADP [cytosol] + H+ [cytosol] + Phosphate [cytosol] + Xylotriose [cytosol] | several | - | - | -
XYLANabc: Oligo-xylan ABC transport | ATP [cytosol] + H2O [cytosol] + Xylan (4 backbone units, 1 glcur side chain) [extracellular space] -> ADP [cytosol] + H+ [cytosol] + Phosphate [cytosol] + Xylan (4 backbone units, 1 glcur side chain) [cytosol] | several | - | - | -
XYLBabc: Xylobiose ABC transport | ATP [cytosol] + H2O [cytosol] + Xylobiose [extracellular space] -> ADP [cytosol] + H+ [cytosol] + Phosphate [cytosol] + Xylobiose [cytosol] | several | - | - | -
XYLt2: D-xylose transport in via proton symport | H+ [extracellular space] + D-Xylose [extracellular space] -> H+ [cytosol] + D-Xylose [cytosol] | several | - | WP_020526225.1 or WP_020531991.1 or WP_020533916.1 | -
CITt15: Citrate transport in via Zn complex | Citrate [extracellular space] + H+ [extracellular space] + Zinc [extracellular space] -> Citrate [cytosol] + H+ [cytosol] + Zinc [cytosol] | several | - | - | -
ZN2t4: Zinc transport out via antiport | Zinc [cytosol] + H+ [extracellular space] + Potassium [extracellular space] -> H+ [cytosol] + Potassium [cytosol] + Zinc [extracellular space] | several | - | WP_020531084.1 | -

Genes: WP_020526840.1, WP_020526225.1, WP_020531757.1, WP_020531084.1, WP_020532178.1, WP_020532179.1, WP_020531088.1, WP_020531091.1, WP_020531098.1, WP_020526256.1, WP_020532463.1, WP_020532888.1, WP_020528298.1, WP_083925206.1, WP_020526668.1, WP_020532501.1, WP_020527666.1, WP_020531991.1, WP_020529622.1, WP_020526870.1, WP_020530463.1, WP_044238435.1, WP_020533152.1, WP_026210761.1, WP_020533430.1, WP_026210856.1, WP_020529637.1, WP_020532885.1, WP_026210460.1, WP_020530855.1, WP_020532485.1, WP_083925200.1, WP_020530783.1, WP_020530784.1, WP_020530785.1, WP_020530786.1, WP_020528242.1, WP_020526535.1, WP_020533769.1, WP_020526555.1, WP_020527910.1, WP_020530965.1, WP_020526926.1, WP_020526927.1, WP_020526928.1, WP_020526929.1, WP_020526930.1, WP_020526931.1, WP_020529608.1, WP_020530747.1, WP_020533916.1